XMP biosynthesis via de novo pathway in Jiella pacifica

Class: Purine metabolism. Proteins placed by automatic annotation (unreviewed entries).

Sub-pathway: XMP from IMP
Step 1 of 1: IMP dehydrogenase (EC 1.1.1.205). Genes: guaB (GTK09_00590, A0A6N9SX79)
  IMP + NAD(+) + H2O = XMP + NADH + H(+) [RHEA:11708]
